Isopentenyl diphosphate biosynthesis via DXP pathway in Paracoccus aurantiacus

Class: Isoprenoid biosynthesis. Proteins placed by automatic annotation (unreviewed entries).

Sub-pathway: isopentenyl diphosphate from 1-deoxy-D-xylulose 5-phosphate
Step 1 of 6: 1-deoxy-D-xylulose-5-phosphate reductoisomerase (EC 1.1.1.267). Genes: dxr (FQV27_01565, A0A5C6S810)
  2-C-methyl-D-erythritol 4-phosphate + NADP(+) = 1-deoxy-D-xylulose 5-phosphate + NADPH + H(+) [RHEA:13717]
Step 3 of 6: 4-(cytidine 5'-diphospho)-2-C-methyl-D-erythritol kinase (EC 2.7.1.148). Genes: ispE (FQV27_13030, A0A5C6S160)
  4-CDP-2-C-methyl-D-erythritol + ATP = 4-CDP-2-C-methyl-D-erythritol 2-phosphate + ADP + H(+) [RHEA:18437]
Step 4 of 6: 2-C-methyl-D-erythritol 2,4-cyclodiphosphate synthase (EC 4.6.1.12); 2-C-methyl-D-erythritol 4-phosphate cytidylyltransferase (EC 2.7.7.60). Genes: ispDF (FQV27_04075, A0A5C6SB63)
  4-CDP-2-C-methyl-D-erythritol 2-phosphate = 2-C-methyl-D-erythritol 2,4-cyclic diphosphate + CMP [RHEA:23864]
  2-C-methyl-D-erythritol 4-phosphate + CTP + H(+) = 4-CDP-2-C-methyl-D-erythritol + diphosphate [RHEA:13429]
Step 5 of 6: (E)-4-hydroxy-3-methylbut-2-enyl-diphosphate synthase (flavodoxin) (EC 1.17.7.3). Genes: ispG (FQV27_02395, A0A5C6S8L7)
  (2E)-4-hydroxy-3-methylbut-2-enyl diphosphate + oxidized [flavodoxin] + H2O + 2 H(+) = 2-C-methyl-D-erythritol 2,4-cyclic diphosphate + reduced [flavodoxin] [RHEA:43604]
Step 6 of 6: 4-hydroxy-3-methylbut-2-enyl diphosphate reductase (EC 1.17.7.4). Genes: ispH (FQV27_11335, A0A5C6S4R2)
  isopentenyl diphosphate + 2 oxidized [2Fe-2S]-[ferredoxin] + H2O = (2E)-4-hydroxy-3-methylbut-2-enyl diphosphate + 2 reduced [2Fe-2S]-[ferredoxin] + 2 H(+) [RHEA:24488]
  dimethylallyl diphosphate + 2 oxidized [2Fe-2S]-[ferredoxin] + H2O = (2E)-4-hydroxy-3-methylbut-2-enyl diphosphate + 2 reduced [2Fe-2S]-[ferredoxin] + 2 H(+) [RHEA:24825]
